AGORA2 Microvirga massiliensis JC119: Terpenoid backbone biosynthesis
Organism: Microvirga massiliensis JC119
17 reactions and 14 genes.
Reactions are grouped by the subsystem they have in other AGORA2 strains.

reaction | equation | compartment | EC | gene rule | PMID
1-deoxy-D-xylulose 5-phosphate synthase | Glyceraldehyde 3-phosphate + proton + Pyruvate => Carbon dioxide + 1-deoxy-D-xylulose 5-phosphate | cytoplasm | 4.1.3.37 | BN1233_RS33145 or BN1233_RS16030 | -
1-deoxy-D-xylulose reductoisomerase, reversible | 1-deoxy-D-xylulose 5-phosphate + proton + Nicotinamide adenine dinucleotide phosphate - reduced <=> 2-C-methyl-D-erythritol 4-phosphate + Nicotinamide adenine dinucleotide phosphate | cytoplasm | 1.1.1.267 | BN1233_RS19130 | -
2-C-methyl-D-erythritol 4-phosphate cytidylyltransferase | 2-C-methyl-D-erythritol 4-phosphate + CTP + proton => 4-(cytidine 5-diphospho)-2-C-methyl-D-erythritol + Diphosphate | cytoplasm | 2.7.7.60 | BN1233_RS09890 | -
4-(cytidine 5-diphospho)-2-C-methyl-D-erythritol kinase | 4-(cytidine 5-diphospho)-2-C-methyl-D-erythritol + ATP => 2-phospho-4-(cytidine 5-diphospho)-2-C-methyl-D-erythritol + ADP + proton | cytoplasm | 2.7.1.148 | BN1233_RS26080 | -
2-C-methyl-D-erythritol 2,4-cyclodiphosphate synthase | 2-phospho-4-(cytidine 5-diphospho)-2-C-methyl-D-erythritol => 2-C-methyl-D-erythritol 2,4-cyclodiphosphate + CMP | cytoplasm | 4.6.1.12 | BN1233_RS09890 | -
2C-methyl-D-erythritol 2,4 cyclodiphosphate dehydratase | 2-C-methyl-D-erythritol 2,4-cyclodiphosphate + Nicotinamide adenine dinucleotide - reduced => 1-hydroxy-2-methyl-2-(E)-butenyl 4-diphosphate + Water + Nicotinamide adenine dinucleotide | cytoplasm | 1.17.7.1 | BN1233_RS14500 | -
1-hydroxy-2-methyl-2-(E)-butenyl 4-diphosphate reductase (dmpp) | 1-hydroxy-2-methyl-2-(E)-butenyl 4-diphosphate + proton + Nicotinamide adenine dinucleotide - reduced => Dimethylallyl diphosphate + Water + Nicotinamide adenine dinucleotide | cytoplasm | 1.17.1.2 | BN1233_RS01745 or BN1233_RS25770 or BN1233_RS33105 | -
4-hydroxy-3-methylbut-2-enyl diphosphate reductase (NADP), reversible | 1-hydroxy-2-methyl-2-(E)-butenyl 4-diphosphate + proton + Nicotinamide adenine dinucleotide phosphate - reduced <=> Dimethylallyl diphosphate + Water + Nicotinamide adenine dinucleotide phosphate | cytoplasm | 1.17.1.2 | BN1233_RS33105 or BN1233_RS01745 or BN1233_RS25770 | -
1-hydroxy-2-methyl-2-(E)-butenyl 4-diphosphate reductase (ipdp) | 1-hydroxy-2-methyl-2-(E)-butenyl 4-diphosphate + proton + Nicotinamide adenine dinucleotide - reduced => Water + Isopentenyl diphosphate + Nicotinamide adenine dinucleotide | cytoplasm | 1.17.1.2 | BN1233_RS33105 or BN1233_RS01745 or BN1233_RS25770 | -
all-trans-Heptaprenyltransferase | all-trans-Heptaprenyl diphosphate + Isopentenyl diphosphate => all-trans-Octaprenyl diphosphate + Diphosphate | cytoplasm | 2.5.1.90 | - | -
trans-hexaprenyltranstransferase | all-trans-Hexaprenyl diphosphate + Isopentenyl diphosphate => all-trans-Heptaprenyl diphosphate + Diphosphate | cytoplasm | 2.5.1.30 | - | -
Hexaprenyl-pyrophosphate-synthase | Farnesyl diphosphate + 3 Isopentenyl diphosphate => all-trans-Hexaprenyl diphosphate + 3 Diphosphate | cytoplasm | 2.5.1.83 | - | -
isopentenyl-diphosphateNAD(P)+ oxidoreductase | 1-hydroxy-2-methyl-2-(E)-butenyl 4-diphosphate + proton + Nicotinamide adenine dinucleotide phosphate - reduced => Water + Isopentenyl diphosphate + Nicotinamide adenine dinucleotide phosphate | cytoplasm | 1.17.1.2 | BN1233_RS25770 or BN1233_RS01745 or BN1233_RS33105 | -
geranylgeranyltransferase | 2 2-trans,6-trans,10-trans-geranylgeranyl diphosphate(3-) <=> Prephytoene diphosphate + Diphosphate | cytoplasm | 2.5.1.32 | BN1233_RS42565 or BN1233_RS09810 or BN1233_RS33130 or BN1233_RS33135 | -
geranylgeranyltransferase | Prephytoene diphosphate <=> Phytoene + Diphosphate | cytoplasm | 2.5.1.32 | BN1233_RS42565 or BN1233_RS33135 or BN1233_RS09810 or BN1233_RS33130 | -
geranylgeranyltransferase | Prephytoene diphosphate <=> 15-cis-Phytoene + Diphosphate | cytoplasm | 2.5.1.32 | BN1233_RS42565 or BN1233_RS33130 or BN1233_RS09810 or BN1233_RS33135 | -
solanesyl-diphosphate:4-hydroxybenzoate nonaprenyltransferase | 4-hydroxybenzoate + all-trans-Nonaprenyl diphosphate; solanesyl diphosphate <=> Nonaprenyl-4-hydroxybenzoate + Diphosphate | cytoplasm | - | BN1233_RS25720 | -